# Pentose phosphate pathway - Roseburia intestinalis XB6B4
KEGG pathway rix00030
Organism: Roseburia intestinalis XB6B4 (Prokaryotes > Bacteria > Clostridia > Roseburia)
Derived from the reference map by orthology, which does not show that the pathway is active here.
Class: Metabolism > Carbohydrate metabolism

The pentose phosphate pathway is a process of glucose turnover that produces NADPH as reducing equivalents and pentoses as essential parts of nucleotides. There are two different phases in the pathway. One is irreversible oxidative phase in which glucose-6P is converted to ribulose-5P by oxidative decarboxylation, and NADPH is generated. The other is reversible non-oxidative phase in which phosphorylated sugars are interconverted to generate xylulose-5P, ribulose-5P, and ribose-5P. Phosphoribosyl pyrophosphate (PRPP) formed from ribose-5P is an activated compound used in the biosynthesis of histidine and purine/pyrimidine nucleotides. This pathway map also shows the Entner-Doudoroff pathway where 6-P-gluconate is dehydrated and then cleaved into pyruvate and glyceraldehyde-3P.

## Pentose phosphate pathway, non-oxidative phase, fructose-6P => ribose-5P (module M00007, complete in this genome)
Step 1: D-Fructose 6-phosphate + D-Glyceraldehyde 3-phosphate <=> D-Erythrose 4-phosphate + D-Xylulose 5-phosphate (R01067, EC 2.2.1.1). Catalysed by transketolase: RO1_01550, RO1_01560, RO1_27580, RO1_27590.
Step 2: D-Erythrose 4-phosphate + D-Fructose 6-phosphate <=> Sedoheptulose 7-phosphate + D-Glyceraldehyde 3-phosphate. Sedoheptulose 7-phosphate + D-Glyceraldehyde 3-phosphate <=> D-Erythrose 4-phosphate + D-Fructose 6-phosphate (R08575, EC 2.2.1.2). Catalysed by transaldolase: RO1_27570.
Step 3: Sedoheptulose 7-phosphate + D-Glyceraldehyde 3-phosphate <=> D-Ribose 5-phosphate + D-Xylulose 5-phosphate (R01641, EC 2.2.1.1). Catalysed by transketolase: RO1_01550, RO1_01560, RO1_27580, RO1_27590.
Step 4: D-Xylulose 5-phosphate <=> D-Ribulose 5-phosphate. D-Ribulose 5-phosphate <=> D-Xylulose 5-phosphate (R01529, EC 5.1.3.1). Catalysed by ribulose-phosphate 3-epimerase: RO1_39460.
Step 5: D-Ribulose 5-phosphate <=> D-Ribose 5-phosphate. D-Ribose 5-phosphate <=> D-Ribulose 5-phosphate (R01056, EC 5.3.1.6). Catalysed by ribose 5-phosphate isomerase B: RO1_39560.

## Pentose phosphate pathway (Pentose phosphate cycle) (module M00004, partly present)
Step 1: beta-D-Glucose 6-phosphate => D-Glucono-1,5-lactone 6-phosphate. Reaction R02736 or R10907. No gene is listed for this step.
Step 2: D-Glucono-1,5-lactone 6-phosphate => 6-Phospho-D-gluconate. D-Glucono-1,5-lactone 6-phosphate + H2O <=> 6-Phospho-D-gluconate (R02035, EC 3.1.1.31). Catalysed by 6-phosphogluconolactonase: RO1_23160.
Step 3: 6-Phospho-D-gluconate => D-Ribulose 5-phosphate. Reaction R01528 or R10221. No gene is listed for this step.
Step 4: D-Ribulose 5-phosphate <=> D-Xylulose 5-phosphate. Reaction R01529 (RO1_39460), as in step 4 of module M00007.
Step 5: From the product of step 3: D-Ribulose 5-phosphate <=> D-Ribose 5-phosphate. Reaction R01056 (RO1_39560), as in step 5 of module M00007.
Step 6: D-Ribose 5-phosphate + D-Xylulose 5-phosphate <=> Sedoheptulose 7-phosphate + D-Glyceraldehyde 3-phosphate. Reaction R01641 (RO1_01550, RO1_01560, RO1_27580, RO1_27590), as in step 3 of module M00007.
Step 7: Sedoheptulose 7-phosphate + D-Glyceraldehyde 3-phosphate <=> D-Erythrose 4-phosphate + D-Fructose 6-phosphate. Reaction R08575 (RO1_27570), as in step 2 of module M00007.
Step 8: D-Erythrose 4-phosphate + D-Xylulose 5-phosphate <=> D-Fructose 6-phosphate + D-Glyceraldehyde 3-phosphate. Reaction R01067 (RO1_01550, RO1_01560, RO1_27580, RO1_27590), as in step 1 of module M00007.
Step 9: D-Fructose 6-phosphate <=> alpha-D-Glucose 6-phosphate. alpha-D-Glucose 6-phosphate <=> D-Fructose 6-phosphate (R13199, EC 5.3.1.9). Catalysed by glucose-6-phosphate isomerase: RO1_19460.
Step 10: alpha-D-Glucose 6-phosphate <=> beta-D-Glucose 6-phosphate (R02739, EC 5.3.1.9). Catalysed by glucose-6-phosphate isomerase: RO1_19460.

## Formaldehyde assimilation, ribulose monophosphate pathway (module M00345, partly present)
Step 1: D-Ribulose 5-phosphate + Formaldehyde <=> D-arabino-Hex-3-ulose 6-phosphate. Reaction R05338. No gene is listed for this step.
Step 2: D-arabino-Hex-3-ulose 6-phosphate <=> D-Fructose 6-phosphate. Reaction R05339. No gene is listed for this step.
Step 3: D-Fructose 6-phosphate => D-Fructose 1,6-bisphosphate. ATP + D-Fructose 6-phosphate <=> ADP + D-Fructose 1,6-bisphosphate (R00756, EC 2.7.1.11). Catalysed by 6-phosphofructokinase 1: RO1_25700; ATP-dependent phosphofructokinase / diphosphate-dependent phosphofructokinase: RO1_01220, RO1_04120.
Step 4: D-Fructose 1,6-bisphosphate <=> D-Glyceraldehyde 3-phosphate. D-Fructose 1,6-bisphosphate <=> Glycerone phosphate + D-Glyceraldehyde 3-phosphate (R01068, EC 4.1.2.13). Catalysed by fructose-bisphosphate aldolase, class II: RO1_24870.

## Further reactions
* 2-Dehydro-3-deoxy-6-phospho-D-gluconate <=> D-Glyceraldehyde 3-phosphate + Pyruvate (R05605, EC 4.1.2.14). Catalysed by 2-dehydro-3-deoxyphosphogluconate aldolase / (4S)-4-hydroxy-2-oxoglutarate aldolase: RO1_17310.
* D-Ribose 5-phosphate <=> 5-Phospho-alpha-D-ribose 1-diphosphate. ATP + D-Ribose 5-phosphate <=> AMP + 5-Phospho-alpha-D-ribose 1-diphosphate (R01049, EC 2.7.6.1). Catalysed by ribose-phosphate pyrophosphokinase: RO1_36680.
* 2-Dehydro-3-deoxy-D-gluconate => 2-Dehydro-3-deoxy-6-phospho-D-gluconate. ATP + 2-Dehydro-3-deoxy-D-gluconate <=> ADP + 2-Dehydro-3-deoxy-6-phospho-D-gluconate (R01541, EC 2.7.1.45). Catalysed by 2-dehydro-3-deoxygluconokinase: RO1_21640, RO1_21650.
* D-Xylulose 5-phosphate => D-Glyceraldehyde 3-phosphate. D-Xylulose 5-phosphate + Orthophosphate <=> Acetyl phosphate + D-Glyceraldehyde 3-phosphate + H2O (R01621, EC 4.1.2.9). Catalysed by xylulose-5-phosphate/fructose-6-phosphate phosphoketolase: RO1_37910.
* D-Fructose 6-phosphate <=> D-Fructose 1,6-bisphosphate. Diphosphate + D-Fructose 6-phosphate <=> Orthophosphate + D-Fructose 1,6-bisphosphate (R00764, EC 2.7.1.90). Catalysed by ATP-dependent phosphofructokinase / diphosphate-dependent phosphofructokinase: RO1_01220, RO1_04120.
* D-Fructose 1,6-bisphosphate => D-Fructose 6-phosphate. D-Fructose 1,6-bisphosphate + H2O <=> D-Fructose 6-phosphate + Orthophosphate (R00762, EC 3.1.3.11). Catalysed by fructose-1,6-bisphosphatase III: RO1_05570.
* alpha-D-Glucose 6-phosphate <=> beta-D-Fructose 6-phosphate (R02740, EC 5.3.1.9). Catalysed by glucose-6-phosphate isomerase: RO1_19460.
* alpha-D-Ribose 1-phosphate <=> D-Ribose 5-phosphate (R01057, EC 5.4.2.2, 5.4.2.7). Catalysed by phosphoglucomutase: RO1_18010, RO1_37000; phosphopentomutase: RO1_12100.
* 2-Deoxy-D-ribose 1-phosphate <=> 2-Deoxy-D-ribose 5-phosphate (R02749, EC 5.4.2.7). Catalysed by phosphopentomutase: RO1_12100.

## Modules complete in this genome
* PRPP biosynthesis, ribose-5P => PRPP (M00005)
* Pentose phosphate pathway, non-oxidative phase, fructose-6P => ribose-5P (M00007)
* Galacturonate degradation, bacteria, galacturonate => pyruvate + glyceraldehyde-3P (M00631)
